# PATR-E
Organism: Pan troglodytes

Receptors in cell-cell communication lists:
1. CD8A: listed by ConnectomeDB2025; inferred from the human pair; PMID 10809759
2. KLRC1 (NKG2-A/NKG2-B type II integral membrane protein): listed by ConnectomeDB2025; inferred from the human pair; PMID 15728498, 9486650
3. KLRC2 (NKG2-C type II integral membrane protein): listed by ConnectomeDB2025; inferred from the human pair; PMID 15728498, 9486650
4. KLRC3 (NKG2-E type II integral membrane protein): listed by ConnectomeDB2025; inferred from the human pair; PMID 15728498
5. KLRD1 (Natural killer cells antigen CD94): listed by ConnectomeDB2025; inferred from the human pair; PMID 9486650, 9886400